# Fgr
Organism: Mus musculus (translated from human by orthology)
Evidence: text mining, prediction, high-throughput screens or automatic expansion of pathway diagrams; not curated as such by hand
Identifier: P14234
Protein name: Tyrosine-protein kinase Fgr

Text-mined or predicted regulation:
- Fyn (Tyrosine-protein kinase Fyn) acts on Fgr [NetworKIN; PMID 17570479]
- Insr (Insulin receptor) acts on Fgr [NetworKIN; PMID 17570479]
- E2f4 (Transcription factor E2F4) regulates transcription of Fgr [PAZAR, DoRothEA confidence D; PMID 21247883]
- Transcription factors without a cited paper, each regulates transcription of Fgr: Brf2, Myb, Pax5, Rbpj, Tcf3, Znf207 [ReMap, DoRothEA confidence D]; Ctcf, Egr1, Esr1, Ets1, Hnf4a, Mitf, Stat1, Tfap2c, Znf263 [PAZAR, DoRothEA confidence D]; Ebf1 [ENCODE-proximal, ReMap, DoRothEA confidence D]; Mef2a [ENCODE-proximal]; Runx1 [PAZAR, ReMap, DoRothEA confidence B]; Spi1 [ARACNe-GTEx, PAZAR, DoRothEA confidence D]; Usf1 [ENCODE-distal]
- Phosphorylation at Tyr168 by Ptk2b [PhosphoNetworks]
- Phosphorylation at Tyr400 by Sla [NCI-PID; PMID 10779329, 11074000, 16537894, 1696179, 18193084, 18799748, 2415973, 7477410, 7730365, 9425276, 9742401]; S1pr1 [NCI-PID; PMID 11230698, 11709084, 11726541, 17349748]; Csk [NCI-PID; PMID 11489946, 14967142, 16537894]; Ptpn13 [NCI-PID; PMID 11983165]; Gnai2 [NCI-PID; PMID 11160627]; Fyn [KEA; PMID 17570479]; Insr [KEA; PMID 17570479]; Ptk2b [NCI-PID]; Jak2 [PhosphoNetworks]; Lck [PhosphoNetworks]; Matk [PhosphoNetworks]
- Phosphorylation at Tyr511 by Tyro3 [PhosphoNetworks]